Autophagy - other - Panulirus ornatus (ornate spiny lobster)
KEGG pathway porn04136
Organism: Panulirus ornatus (ornate spiny lobster) (Eukaryotes > Animals > other Arthropods > Crustaceans)
Derived from the reference map by orthology, which does not show that the pathway is active here.
Only part of this genome's gene assignments is listed here.
Class: Cellular Processes > Transport and catabolism

Autophagy is a degradative pathway for the removal of cytoplasmic materials in eukaryotic cells, and is characterized by the formation of a double-membrane structure called the autophagosome, either in a housekeeping capacity or during stress and senescence. The process of autophagy could be divided into several stages: induction, vesicle nucleation, elongation and closure, and fusion and digestion. Most essential autophagic machineries are conserved throughout eukaryotes (see map04140 for animals and map04138 for fungi). This map is for other eukaryotes including plants and protists, where autophagy related genes (ATGs) play similar roles in the life cycle. However, autophagy has been relatively less studied in lower eukaryotes.

## Interactions and regulation (reference wiring, genes placed by orthology)
  raptor binds mTor.
  mTor binds Lst8.
  The complex of raptor + mTor + Lst8 inhibits the complex of Atg1 + Atg13 by phosphorylation.
  The complex of raptor + mTor + Lst8 activates Tap42.
  Tap42 activates mts.
  mts inhibits the complex of Atg1 + Atg13 by dephosphorylation.
  Atg1 activates Atg13.
  Pi3K59F activates 1-Phosphatidyl-D-myo-inositol by phosphorylation.
  Atg10 activates Atg12.
  Atg5 binds Atg12.
  Atg16 binds the complex of Atg12 + Atg5.
  The complex of Atg16 + Atg12 + Atg5 indirectly activates Atg8a.
  The complex of Atg16 + Atg12 + Atg5 activates Atg3.
  Atg3 activates Atg8a.
  Atg4a activates Atg8a.
  Atg4a inhibits the complex of Atg8a + Phosphatidylethanolamine.
  Atg7 activates Atg12 and Atg8a.

## Genes
  Pi3K59F (139751546): phosphatidylinositol 3-kinase [K00914; EC 2.7.1.137]
  mts (139750717): serine/threonine-protein phosphatase 2A catalytic subunit [K04382; EC 3.1.3.16]
  mTor (139762889): serine/threonine-protein kinase mTOR [K07203; EC 2.7.11.1]
  raptor (139763446): regulatory associated protein of mTOR [K07204]
  Lst8 (139748023): target of rapamycin complex subunit LST8 [K08266]
  Atg1 (139747630): serine/threonine-protein kinase ULK2 [K08269; EC 2.7.11.1]
  Atg13 (139756245): autophagy-related protein 13 [K08331]
  Vps15 (139755094): phosphoinositide-3-kinase, regulatory subunit 4 [K08333; EC 2.7.11.1]
  Atg6 (139766886): beclin [K08334]
  Atg12 (139764795): ubiquitin-like protein ATG12 [K08336]
  Atg7 (139761907): ubiquitin-like modifier-activating enzyme ATG7 [K08337]
  Atg5 (139759409): autophagy-related protein 5 [K08339]
  Atg8a (139765573): GABA(A) receptor-associated protein [K08341]
  Atg4a (139759448): cysteine protease ATG4 [K08342; EC 3.4.22.-]
  Atg3 (139761848): ubiquitin-like-conjugating enzyme ATG3 [K08343]
  Tap42 (139750989): immunoglobulin-binding protein 1 [K17606]
  Atg10 (139764660): ubiquitin-like-conjugating enzyme ATG10 [K17888]
  Atg16 (139760001): autophagy-related protein 16-1 [K17890]
  Atg2 (139761661): autophagy-related protein 2 [K17906]
  Atg9 (139757539): autophagy-related protein 9 [K17907]
  139751799: autophagy-related protein 18 [K17908]
